Organism: Setaria italica
Source: MapMan bin assignment (PLAZA 5.0)

Cysteine oxidase (13):
Seita.3G031000, Seita.6G188200, Seita.5G324900, Seita.2G236500, Seita.5G255300, Seita.3G122400, Seita.5G132600, Seita.7G244100, Seita.9G150300, Seita.2G174100, Seita.9G152200, Seita.3G387300, Seita.9G152100

Transferase (1):
Seita.3G223800

Nt-glutamine amidase (1):
Seita.3G258500

Nt-asparagine amidase (1):
Seita.4G214700

MapMan bin: Protein homeostasis > ubiquitin-proteasome system > N-degron pathways > Arg/N-degron pathway > N-terminal modification
Identifier: 19.2.1.2.1
Parent bin: Protein homeostasis > ubiquitin-proteasome system > N-degron pathways > Arg/N-degron pathway
Child terms with annotated genes: Protein homeostasis > ubiquitin-proteasome system > N-degron pathways > Arg/N-degron pathway > N-terminal modification > cysteine oxidase (PCO) (13); Protein homeostasis > ubiquitin-proteasome system > N-degron pathways > Arg/N-degron pathway > N-terminal modification > arginyl-tRNA-protein transferase (ATE) (1); Protein homeostasis > ubiquitin-proteasome system > N-degron pathways > Arg/N-degron pathway > N-terminal modification > Nt-glutamine amidase (NTAQ) (1); Protein homeostasis > ubiquitin-proteasome system > N-degron pathways > Arg/N-degron pathway > N-terminal modification > Nt-asparagine amidase (NTAN) (1)
